L-rhamnose degradation in Propionispora vibrioides

Class: Carbohydrate degradation. Proteins placed by automatic annotation (unreviewed entries).

Sub-pathway: glycerone phosphate from L-rhamnose
Step 1 of 3: L-rhamnose isomerase (EC 5.3.1.14). Genes: rhaA (SAMN04490178_102229, A0A1H8Q908)
  L-rhamnopyranose = L-rhamnulose [RHEA:23160]
Step 3 of 3: rhamnulose-1-phosphate aldolase (EC 4.1.2.19). Genes: rhaD (SAMN04490178_102228, A0A1H8Q8Y8)
  L-rhamnulose 1-phosphate = (S)-lactaldehyde + dihydroxyacetone phosphate [RHEA:19689]
